Organism: Lactuca sativa
Source: MapMan bin assignment (PLAZA 5.0)

Genes assigned to this bin (2):
- Lsat_1_v5_gn_4_9281
- Lsat_1_v5_gn_8_54080

MapMan bin: Vesicle trafficking > post-Golgi trafficking > vesicle tethering > TRAPP-II complex-specific components > plant-specific component TRIPP
Identifier: 22.3.4.6.5
Parent bin: Vesicle trafficking > post-Golgi trafficking > vesicle tethering > TRAPP-II complex-specific components
